16bestgem Pythium ultimum: toxoflavin biosynthesis
Organism: Globisporangium ultimum
4 reactions and 6 genes.

1. GTP 7,8-8,9-dihydrolase (pyrophosphate-forming)
   4 H2O + GTP -> 3 H+ + 2 phosphate + 2,5-diamino-6-(5-phospho-D-ribosylamino)pyrimidin-4(3H)-one + formate  (cytosol)
   Genes: (PYU1_T008630) or (PYU1_T011874) or (PYU1_T013122) or (PYU1_T011860) or (PYU1_T005557)

2. 2,5-Diamino-6-hydroxy-4-(5-phosphoribosylamino)-pyrimidine
   H+ + H2O + 2,5-diamino-6-(5-phospho-D-ribosylamino)pyrimidin-4(3H)-one -> 5-amino-6-(5-phospho-D-ribosylamino)uracil + ammonium  (cytosol)
   Genes: PYU1_T008630

3. 5-amino-6-(5-phosphoribosylamino)uracil reductase
   5-amino-6-(5-phospho-D-ribosylamino)uracil + NADPH + H+ -> 5-amino-6-(5-phospho-D-ribitylamino)uracil + NADP+  (cytosol)
   Genes: PYU1_T008630

4. pyrimidine phosphatase
   5-amino-6-(5-phospho-D-ribitylamino)uracil + H2O -> 5-amino-6-(D-ribitylamino)uracil + phosphate  (cytosol)
   Genes: PYU1_T000468